# DNA damage response > nucleotide excision repair (NER) > multi-functional TFIIh complex > CAK kinase module > cyclin subunit

Organism: Lolium perenne
Source: MapMan bin assignment (PLAZA 5.0)

Genes assigned to this bin (2):
- V3.Lp_chr4_0G6046
- V3.Lp_chr4_0G28958

Identifier: 14.6.3.1.2
Parent bin: DNA damage response > nucleotide excision repair (NER) > multi-functional TFIIh complex > CAK kinase module
